L-lysine biosynthesis via DAP pathway in Microbacterium oryzae

Class: Amino-acid biosynthesis. Proteins placed by automatic annotation (unreviewed entries).

Sub-pathway: (S)-tetrahydrodipicolinate from L-aspartate
Step 1 of 4: aspartate kinase (EC 2.7.2.4). Genes: D7D94_13970 (A0A6I6E864)
  L-aspartate + ATP = 4-phospho-L-aspartate + ADP [RHEA:23776]
Step 2 of 4: aspartate-semialdehyde dehydrogenase (EC 1.2.1.11). Genes: asd (D7D94_13975, A0A6I6EAM3)
  L-aspartate 4-semialdehyde + phosphate + NADP(+) = 4-phospho-L-aspartate + NADPH + H(+) [RHEA:24284]
Step 3 of 4: 4-hydroxy-tetrahydrodipicolinate synthase (EC 4.3.3.7). Genes: dapA (D7D94_06275, A0A6I6DQU4)
  L-aspartate 4-semialdehyde + pyruvate = (2S,4S)-4-hydroxy-2,3,4,5-tetrahydrodipicolinate + H2O + H(+) [RHEA:34171]

Sub-pathway: LL-2,6-diaminopimelate from (S)-tetrahydrodipicolinate (succinylase route)
Step 1 of 3: 2,3,4,5-tetrahydropyridine-2,6-dicarboxylate N-succinyltransferase (EC 2.3.1.117). Genes: dapD (D7D94_01565, A0A6I6E3Y3)
  (S)-2,3,4,5-tetrahydrodipicolinate + succinyl-CoA + H2O = (S)-2-succinylamino-6-oxoheptanedioate + CoA [RHEA:17325]

Sub-pathway: DL-2,6-diaminopimelate from LL-2,6-diaminopimelate
Step 1 of 1: diaminopimelate epimerase (EC 5.1.1.7). Genes: dapF (D7D94_06220, A0A6I6DZB4)
  (2S,6S)-2,6-diaminopimelate = meso-2,6-diaminopimelate [RHEA:15393]

Sub-pathway: L-lysine from DL-2,6-diaminopimelate
Step 1 of 1: diaminopimelate decarboxylase (EC 4.1.1.20). Genes: lysA (D7D94_06680, A0A6I6E862)
  meso-2,6-diaminopimelate + H(+) = L-lysine + CO2 [RHEA:15101]
